Organism: Helianthus annuus
Source: MapMan bin assignment (PLAZA 5.0)

Genes assigned to this bin (1):
- HanXRQChr15g0489811

MapMan bin: Lipid metabolism > lipid droplet-associated activities > associated factor (LDIP)
Identifier: 5.9.6
Parent bin: Lipid metabolism > lipid droplet-associated activities
